A KEGG organism pathway
Organism: Pseudoduganella umbonata (Prokaryotes > Bacteria > Betaproteobacteria > Pseudoduganella)
Derived from the reference map by orthology, which does not show that the pathway is active here.

## Genes
* FCL38_18205: glycosyl hydrolase [K01201; EC 3.2.1.45]
* FCL38_13040: aromatic amino acid lyase [K01745; EC 4.3.1.3]
* hutH (FCL38_16995): histidine ammonia-lyase [K01745; EC 4.3.1.3]

Name of this pathway: Cornified envelope formation - Pseudoduganella umbonata
KEGG pathway mum04382
Class: Organismal Systems > Development and regeneration
